Organism: Motacilla alba. Proteins placed by automatic annotation (unreviewed entries).

Member: aldose 1-epimerase (EC 5.1.3.3). Genes: Galm (MOTALB_R09932, A0A7K5C6H8)
  alpha-D-glucose = beta-D-glucose [RHEA:10264]
  alpha-D-galactose = beta-D-galactose [RHEA:28675]
Member: UDP-glucose--hexose-1-phosphate uridylyltransferase (EC 2.7.7.12). Genes: Galt (MOTALB_R07318, A0A7K5CNU5)
  alpha-D-galactose 1-phosphate + UDP-alpha-D-glucose = alpha-D-glucose 1-phosphate + UDP-alpha-D-galactose [RHEA:13989]
Member: UDP-glucose 4-epimerase (EC 5.1.3.2); UDP-N-acetylglucosamine 4-epimerase (EC 5.1.3.7). Genes: Gale (MOTALB_R06007, A0A7K5BTK7)
  UDP-alpha-D-glucose = UDP-alpha-D-galactose [RHEA:22168]
  UDP-N-acetyl-alpha-D-glucosamine = UDP-N-acetyl-alpha-D-galactosamine [RHEA:20517]

Pathway: galactose metabolism (carbohydrate metabolism) in Motacilla alba.
